Clusters of the STRING functional association network
Organism: Burkholderia cenocepacia

Phosphate transport: pstS, pstC, pstA, pstB, phoU
Polyphosphate kinase activity, and Choline catabolic process: hpnJ, ppk1, DM40_3009, ppk2, DM40_707
Mixed, incl. Regulation of nitrogen utilization, and Ammonium Transporter Family: tldD, DM40_1432, DM40_1433, glnE, pmbA, DM40_1863, glnD, DM40_2781, DM40_2786, amt, glnB_1, glnB
Mixed, incl. PmbA/TldA metallopeptidase domain 1, and AsmA-like C-terminal region: tldD, DM40_1432, DM40_1433, pmbA, DM40_2781, DM40_2786
Regulation of nitrogen utilization, and Ammonium Transporter Family: glnE, DM40_1863, glnD, amt, glnB_1, glnB
Protein of unknown function DUF2957, and Outer membrane protein, OmpW: DM40_3027, DM40_3028, DM40_3029, DM40_3030, DM40_3031
Mostly uncharacterized, incl. BolA protein, and Glutaredoxin: grxD, DM40_1219, DM40_1220, DM40_1221, DM40_1222, DM40_1702, DM40_180, selO, ispZ, DM40_2511, DM40_2512, DM40_3238, DM40_3239, DM40_3240, DM40_3241
Mixed, incl. BolA protein, and Glutaredoxin: grxD, DM40_1219, DM40_1220, DM40_1221, DM40_1222, DM40_1702, selO, ispZ, DM40_2511, DM40_2512
Mixed, incl. BolA protein, and Glutaredoxin: grxD, selO, ispZ, DM40_2511, DM40_2512
Mixed, incl. Isoprenylcysteine carboxyl methyltransferase (ICMT) family , and HIT domain: DM40_180, DM40_3238, DM40_3239, DM40_3240, DM40_3241
O-Antigen nucleotide sugar biosynthesis, and Polysaccharide biosynthetic process: rfbB, rfbA, rfbC, rfbD, DM40_1559, galE, DM40_1561, DM40_1562, DM40_1563, DM40_1564, DM40_1712, galU, DM40_3755, DM40_3806, DM40_3807, DM40_3808, DM40_3809, DM40_3810, DM40_3811, DM40_3812, DM40_3813, DM40_3814, DM40_3815, DM40_3816, mntH, DM40_3818, cpsB, DM40_3835, DM40_3836, wzb, DM40_3838, DM40_3839, DM40_3969, gmd-2, galU-2, DM40_4218, DM40_4223, DM40_4242, DM40_541, mat2B, DM40_5681, DM40_5682, DM40_5683, DM40_5684, galU-3, DM40_939
Mixed, incl. O-Antigen nucleotide sugar biosynthesis, and Bacterial sugar transferase: rfbB, rfbA, rfbC, rfbD, DM40_1559, galE, DM40_1561, DM40_1562, DM40_1563, DM40_1564, DM40_1712, galU, DM40_3755, DM40_3806, DM40_3807, DM40_3808, DM40_3809, cpsB, DM40_3835, DM40_3836, wzb, DM40_3838, DM40_3839, DM40_3969, gmd-2, galU-2, DM40_4218, DM40_4223, DM40_4242, DM40_541, mat2B, DM40_5681, DM40_5682, DM40_5683, DM40_5684, galU-3, DM40_939
Mixed, incl. Bacterial sugar transferase, and Chain length determinant protein: DM40_3806, DM40_3807, DM40_3808, DM40_3809, cpsB, DM40_3835, wzb, DM40_3838, DM40_3839, DM40_3969, gmd-2, DM40_4218, DM40_4223, DM40_4242, DM40_541, DM40_5681, DM40_5682, DM40_5683, DM40_5684
Mixed, incl. Chain length determinant protein, and Polysaccharide biosynthesis/export protein: DM40_3806, DM40_3807, DM40_3808, DM40_3809, wzb, DM40_3838, DM40_3839, DM40_4218, DM40_4223, DM40_4242, DM40_5681, DM40_5682, DM40_5683, DM40_5684
Mixed, incl. Bacterial sugar transferase, and Chain length determinant protein: DM40_4218, DM40_4223, DM40_4242, DM40_5681, DM40_5682, DM40_5683, DM40_5684
Protein export: secE, secY, secA, ffh, secF, secD, yajC, secG, ftsY, secB, yidC
NADP+ binding, and Mannose-6-phosphate isomerase, type II, C-terminal: cpsB, DM40_3835, DM40_3969, gmd-2, DM40_541
Protein export: secE, secY, secA, ffh, secG, ftsY
O-Antigen nucleotide sugar biosynthesis, and O antigen metabolic process: rfbB, rfbA, rfbC, rfbD, DM40_1559, galE, DM40_1561, DM40_1562, DM40_1563, DM40_1564, DM40_1712, galU, DM40_3755, DM40_3836, galU-2, mat2B, galU-3, DM40_939
Polyketide sugar unit biosynthesis, and UTP:glucose-1-phosphate uridylyltransferase activity: rfbB, rfbA, rfbC, rfbD, galE, DM40_1564, DM40_1712, galU, DM40_3836, galU-2, mat2B, galU-3, DM40_939
Polyketide sugar unit biosynthesis: rfbB, rfbA, rfbC, rfbD, mat2B
UTP:glucose-1-phosphate uridylyltransferase activity, and UDP-glucose/GDP-mannose dehydrogenase: galE, DM40_1564, DM40_1712, galU, galU-2, galU-3
Mixed, incl. O antigen metabolic process, and Intramembrane lipid transporter activity: DM40_1559, DM40_1561, DM40_1562, DM40_1563, DM40_3755
Mixed, incl. Polysaccharide biosynthesis protein, and UDP binding domain: DM40_3810, DM40_3811, DM40_3813, DM40_3814, DM40_3815
Mixed, incl. NAD dependent epimerase/dehydratase family, and Glycosyl transferases group 1: DM40_1541, DM40_1542, gmd, DM40_1545, DM40_1546, DM40_1547, DM40_1548, DM40_1549, DM40_1550, DM40_1551, DM40_1553, DM40_1554, DM40_1555, DM40_1556, DM40_1557
Mixed, incl. GDP-mannose 4,6-dehydratase, and ABC-2 type transporter: DM40_1541, DM40_1542, gmd, DM40_1546, DM40_1549, DM40_1550, DM40_1551
Mixed, incl. UDP-N-acetylmuramoyl-L-alanyl-D-glutamyl-meso-2,6-diaminopimelyl-D-alanyl-D-alanine:undecaprenyl-phosphate transferase activity, and Dihydrokaempferol 4-reductase activity: DM40_1553, DM40_1554, DM40_1555, DM40_1556, DM40_1557
Mixed, incl. O-Antigen ligase, and Response to organonitrogen compound: DM40_2958, msbA, DM40_2960, DM40_2961, DM40_2962, DM40_2963
Mixed, incl. Biosynthesis of unsaturated fatty acids, and Glycosyl transferases group 1: DM40_3974, DM40_4116, DM40_4224, DM40_4225, DM40_4226, DM40_4227, DM40_4228, DM40_4230, DM40_5533, DM40_5557, DM40_5558, DM40_5562
Intramembrane lipid transporter activity, and Glycosyl transferases group 1: DM40_4224, DM40_4225, DM40_4226, DM40_4227, DM40_4228
Biosynthesis of unsaturated fatty acids, and Glycosyl transferases group 1: DM40_3974, DM40_4116, DM40_5533, DM40_5557, DM40_5558, DM40_5562
Lipopolysaccharide biosynthesis, and Glycosyl transferase, family 1: lpxC, rfaE, rfaC, DM40_1567, rfaC-2, rfaE-2, rfaD, lpxK, kdsB, lpxB, lpxA, lpxD, rfaF, lpxH, kdsA, DM40_2965, DM40_320, DM40_387, DM40_388, DM40_4219, gmhA, DM40_4221, gmhB, rfaE-3, DM40_5215, DM40_5216, DM40_5217, DM40_5218, DM40_5221, DM40_5222, DM40_5223, DM40_5224, DM40_5225, DM40_5226, DM40_5227, DM40_5228, DM40_5230, kdsA-2, DM40_5691, kdsB-2, DM40_5693, DM40_685, DM40_994
Lipopolysaccharide biosynthesis, and Glycosyl transferase, family 1: rfaE, rfaC, rfaC-2, rfaE-2, rfaD, rfaF, DM40_2965, DM40_320, DM40_4219, gmhA, DM40_4221, gmhB, rfaE-3, DM40_5215, DM40_5216, DM40_5217, DM40_5218, DM40_5221, DM40_5222, DM40_5223, DM40_5224, DM40_5225, DM40_5226, DM40_5227, DM40_5228, DM40_5230, DM40_994
Lipopolysaccharide biosynthesis: rfaE, rfaC, rfaC-2, rfaE-2, rfaD, rfaF, DM40_2965, DM40_320, DM40_4219, gmhA, DM40_4221, gmhB, rfaE-3, DM40_994
Mixed, incl. Heptose 7-phosphate kinase activity, and SIS domain: rfaE, rfaE-2, rfaD, DM40_320, rfaE-3, DM40_994
Mixed, incl. Glycosyl transferase, family 9, and Glycosyltransferase 2-like: DM40_5215, DM40_5216, DM40_5217, DM40_5218, DM40_5221, DM40_5222, DM40_5223, DM40_5224, DM40_5225, DM40_5226, DM40_5227, DM40_5228, DM40_5230
Glycosyl transferase, family 9, and Histidinol-phosphate phosphatase: DM40_5221, DM40_5222, DM40_5223, DM40_5225, DM40_5226
Lipopolysaccharide biosynthesis, and Lipid A biosynthesis: lpxC, DM40_1567, lpxK, kdsB, lpxB, lpxA, lpxD, kdsA, DM40_387, DM40_388, kdsA-2, DM40_5691, kdsB-2, DM40_5693
Lipid A biosynthesis, and Lipopolysaccharide biosynthesis: lpxC, DM40_1567, lpxK, kdsB, lpxB, lpxA, lpxD
Mixed, incl. Lipid A biosynthetic process, and DegT/DnrJ/EryC1/StrS aminotransferase: DM40_1211, DM40_1566, DM40_2454, DM40_2455, DM40_2456, arnC, DM40_2458, DM40_2459, DM40_2460, DM40_2461, DM40_4016, DM40_4091, DM40_4093, DM40_4094, DM40_932, wecE, DM40_934, DM40_935, DM40_936, DM40_937
